One subsystem of Hypericibacter-adhaerens (paromita98/RECONSTRUCTION-OF-GENOME-SCALE-METABOLIC-MODEL), a genome-scale metabolic model of Hypericibacter adhaerens: 6 reactions and 8 genes.

1. Acetyl-CoA:acetyl-CoA C-acetyltransferase, EC 2.3.1.9
   2 Acetyl-CoA <=> CoA + Acetoacetyl-CoA  (cytosol)
   Genes: NZ_CP042582_1_2041346_2042512 or NZ_CP042582_1_4502421_4503593 or NZ_CP042582_1_4973079_4971922 or NZ_CP042582_1_5308661_5309782 or NZ_CP042582_1_709560_708397
   KEGG R00238; MetaNetX MNXR95194

2. acetyl-CoA:acetoacetyl-CoA C-acetyltransferase (thioester-hydrolysing, carboxymethyl-forming), EC 2.3.3.10, 4.1.3.5
   H2O + Acetyl-CoA + Acetoacetyl-CoA => H+ + CoA + HMG-CoA  (cytosol)
   KEGG R01978; MetaNetX MNXR107257

3. (R)-Mevalonate:NADP+ oxidoreductase (CoA acylating), EC 1.1.1.34
   2 H+ + 2 NADPH + HMG-CoA => 2 NADP + CoA + Mevalonic acid  (cytosol)
   Genes: NZ_CP042582_1_617440_616187
   KEGG R02082; MetaNetX MNXR107304

4. Isopentenyl-diphosphate delta3-delta2-isomerase, EC 5.3.3.2
   Isopentenyldiphosphate <=> DMAPP  (cytosol)
   KEGG R01123; MetaNetX MNXR100796

5. butanoyl-CoA:acetyl-CoA C-butanoyltransferase, EC 2.3.1.9, 2.3.1.16
   Acetyl-CoA + Butyryl-CoA <=> CoA + 3-Oxohexanoyl-CoA  (cytosol)
   Genes: NZ_CP042582_1_4502391_4503671 or NZ_CP042582_1_4973085_4971922
   KEGG R01177; MetaNetX MNXR95196

6. Isopentenyl phosphate isomerase, EC 5.3.3.2
   Isopentenyl phosphate <=> DMAP  (cytosol)

Subsystem: isoprene biosynthesis II (engineered)